Organism: Chlamydia trachomatis A/HAR-13. Proteins placed by automatic annotation (unreviewed entries).

Sub-pathway: L-tryptophan from chorismate
Step 5 of 5: tryptophan synthase (EC 4.2.1.20). Genes: trpA (CTA_0186, A0A0H2X0J8)
  (1S,2R)-1-C-(indol-3-yl)glycerol 3-phosphate + L-serine = D-glyceraldehyde 3-phosphate + L-tryptophan + H2O [RHEA:10532]

Pathway: L-tryptophan biosynthesis (amino-acid biosynthesis) in Chlamydia trachomatis A/HAR-13.
